Pathway: Protein export - Streptomyces yunnanensis
KEGG pathway syun03060
Organism: Streptomyces yunnanensis (Prokaryotes > Bacteria > Actinomycetota > Streptomyces)
The steps and any description are KEGG's general ones. This genome's genes are matched to them by orthology.
Class: Genetic Information Processing > Folding, sorting and degradation

[Genes]
- secY (MOV08_23790): preprotein translocase subunit SecY [K03076]
- secE (MOV08_23615): preprotein translocase subunit SecE [K03073]
- secG (MOV08_30675): preprotein translocase subunit SecG [K03075]
- secD (MOV08_33235): protein translocase subunit SecD [K03072]
- secF (MOV08_33240): protein translocase subunit SecF [K03074]
- secD (MOV08_40360): protein translocase subunit SecD [K12257]
- yajC (MOV08_33230): preprotein translocase subunit YajC [K03210]
- yidC (MOV08_21425): membrane protein insertase YidC [K03217]
- MOV08_26350: YidC/Oxa1 family membrane protein insertase [K03217]
- secA (MOV08_25725): preprotein translocase subunit SecA [K03070; EC 7.4.2.8]
- ffh (MOV08_13495): signal recognition particle protein [K03106; EC 3.6.5.4]
- ffs (MOV08_19845): signal recognition particle sRNA small type [K01983]
- ftsY (MOV08_13525): signal recognition particle-docking protein FtsY [K03110]
- MOV08_29735: ArsA family ATPase [K01551; EC 7.3.2.7, 7.3.-.-]
- tatA (MOV08_04715): Sec-independent protein translocase subunit TatA [K03116]
- tatA (MOV08_19260): Sec-independent protein translocase subunit TatA [K03116]
- tatA (MOV08_32285): Sec-independent protein translocase subunit TatA [K03116]
- tatA (MOV08_38745): Sec-independent protein translocase subunit TatA [K03116]
- tatA (MOV08_42275): Sec-independent protein translocase subunit TatA [K03116]
- MOV08_15560: sec-independent translocase [K03117]
- MOV08_42260: sec-independent translocase [K03117]
- tatC (MOV08_32290): twin-arginine translocase subunit TatC [K03118]
- tatC (MOV08_38740): twin-arginine translocase subunit TatC [K03118]
- lepB (MOV08_13440): signal peptidase I [K03100; EC 3.4.21.89]
- lepB (MOV08_13445): signal peptidase I [K03100; EC 3.4.21.89]
- lepB (MOV08_13450): signal peptidase I [K03100; EC 3.4.21.89]
- lepB (MOV08_13455): signal peptidase I [K03100; EC 3.4.21.89]
- lspA (MOV08_03365): signal peptidase II [K03101; EC 3.4.23.36]
- lspA (MOV08_30020): signal peptidase II [K03101; EC 3.4.23.36]
